Molybdopterin biosynthesis in Microscilla marina ATCC 23134

Class: Cofactor biosynthesis. Proteins placed by automatic annotation (unreviewed entries).

Member: molybdopterin adenylyltransferase (EC 2.7.7.75). Genes: M23134_00672 (A1ZVN1)
  molybdopterin + ATP + H(+) = adenylyl-molybdopterin + diphosphate [RHEA:31331]
Member: molybdopterin molybdotransferase (EC 2.10.1.1). Genes: M23134_05968 (A1ZTY2)
  adenylyl-molybdopterin + molybdate = Mo-molybdopterin + AMP + H(+) [RHEA:35047]
Member: GTP 3',8-cyclase (EC 4.1.99.22). Genes: M23134_00046 (A1ZKS6)
  GTP + AH2 + S-adenosyl-L-methionine = (8S)-3',8-cyclo-7,8-dihydroguanosine 5'-triphosphate + 5'-deoxyadenosine + L-methionine + A + H(+) [RHEA:49576]
Member: cyclic pyranopterin monophosphate synthase (EC 4.6.1.17). Genes: M23134_07660 (A1ZUU4)
  (8S)-3',8-cyclo-7,8-dihydroguanosine 5'-triphosphate = cyclic pyranopterin phosphate + diphosphate [RHEA:49580]
Other members. Genes: M23134_00047 (A1ZKS7)
